Thiamine diphosphate biosynthesis in Sulfurovum indicum

Class: Cofactor biosynthesis. Proteins placed by automatic annotation (unreviewed entries).

Sub-pathway: thiamine phosphate from 4-amino-2-methyl-5-diphosphomethylpyrimidine and 4-methyl-5-(2-phosphoethyl)-thiazole
Step 1 of 1: thiamine phosphate synthase (EC 2.5.1.3). Genes: thiE (IMZ28_08315, A0A7M1S9L5)
  2-[(2R,5Z)-2-carboxy-4-methylthiazol-5(2H)-ylidene]ethyl phosphate + 4-amino-2-methyl-5-(diphosphooxymethyl)pyrimidine + 2 H(+) = thiamine phosphate + CO2 + diphosphate [RHEA:47844]
  2-(2-carboxy-4-methylthiazol-5-yl)ethyl phosphate + 4-amino-2-methyl-5-(diphosphooxymethyl)pyrimidine + 2 H(+) = thiamine phosphate + CO2 + diphosphate [RHEA:47848]
  4-methyl-5-(2-phosphooxyethyl)-thiazole + 4-amino-2-methyl-5-(diphosphooxymethyl)pyrimidine + H(+) = thiamine phosphate + diphosphate [RHEA:22328]

Sub-pathway: thiamine diphosphate from thiamine phosphate
Step 1 of 1: thiamine-phosphate kinase (EC 2.7.4.16). Genes: thiL (IMZ28_05730, A0A7M1S0F3)
  thiamine phosphate + ATP = thiamine diphosphate + ADP [RHEA:15913]

Not placed at a step:
Member: tRNA uracil 4-sulfurtransferase (EC 2.8.1.4). Genes: thiI (IMZ28_03610, A0A7M1S5D8)
  [ThiI sulfur-carrier protein]-S-sulfanyl-L-cysteine + a uridine in tRNA + 2 reduced [2Fe-2S]-[ferredoxin] + ATP + H(+) = [ThiI sulfur-carrier protein]-L-cysteine + a 4-thiouridine in tRNA + 2 oxidized [2Fe-2S]-[ferredoxin] + AMP + diphosphate [RHEA:24176]
  [ThiS sulfur-carrier protein]-C-terminal Gly-Gly-AMP + S-sulfanyl-L-cysteinyl-[cysteine desulfurase] + AH2 = [ThiS sulfur-carrier protein]-C-terminal-Gly-aminoethanethioate + L-cysteinyl-[cysteine desulfurase] + A + AMP + 2 H(+) [RHEA:43340]
Member: phosphomethylpyrimidine synthase (EC 4.1.99.17). Genes: thiC (IMZ28_08335, A0A7M1S2K9)
  5-amino-1-(5-phospho-beta-D-ribosyl)imidazole + S-adenosyl-L-methionine = 4-amino-2-methyl-5-(phosphooxymethyl)pyrimidine + CO + 5'-deoxyadenosine + formate + L-methionine + 3 H(+) [RHEA:24840]
Member: thiazole synthase (EC 2.8.1.10). Genes: thiG (IMZ28_08320, A0A7M1S372)
  [ThiS sulfur-carrier protein]-C-terminal-Gly-aminoethanethioate + 2-iminoacetate + 1-deoxy-D-xylulose 5-phosphate = [ThiS sulfur-carrier protein]-C-terminal Gly-Gly + 2-[(2R,5Z)-2-carboxy-4-methylthiazol-5(2H)-ylidene]ethyl phosphate + 2 H2O + H(+) [RHEA:26297]
Other members. Genes: thiD (IMZ28_08310, A0A7M1S502)
